Fatty acid biosynthesis - Exiguobacterium profundum
KEGG pathway epf00061
Organism: Exiguobacterium profundum (Prokaryotes > Bacteria > Bacilli > Exiguobacterium)
Genes are placed on KEGG's reference pathway by orthology. The organism may not use every step.
Class: Metabolism > Lipid metabolism

## Fatty acid biosynthesis, elongation (module M00083, complete in this genome)
1. Acetyl-[acyl-carrier protein] + Malonyl-[acyl-carrier protein] => Acetoacetyl-[acp]. Acetyl-[acyl-carrier protein] + Malonyl-[acyl-carrier protein] <=> Acetoacetyl-[acp] + CO2 + Acyl-carrier protein (R04355, EC 2.3.1.179). Catalysed by 3-oxoacyl-[acyl-carrier-protein] synthase II: fabF (OE059_09975).
2. Acetoacetyl-[acp] <=> (3R)-3-Hydroxybutanoyl-[acyl-carrier protein]. (3R)-3-Hydroxybutanoyl-[acyl-carrier protein] + NADP+ <=> Acetoacetyl-[acp] + NADPH + H+ (R04533, EC 1.1.1.100). Catalysed by 3-oxoacyl-[acyl-carrier protein] reductase: OE059_02315, OE059_05460, OE059_06690, OE059_07095, fabG (OE059_09205).
3. (3R)-3-Hydroxybutanoyl-[acyl-carrier protein] <=> But-2-enoyl-[acyl-carrier protein]. (3R)-3-Hydroxybutanoyl-[acyl-carrier protein] <=> But-2-enoyl-[acyl-carrier protein] + H2O (R04428, EC 4.2.1.59). Catalysed by 3-hydroxyacyl-[acyl-carrier-protein] dehydratase: fabZ (OE059_02360).
4. But-2-enoyl-[acyl-carrier protein] <=> Butyryl-[acp]. Butyryl-[acp] + NAD+ <=> But-2-enoyl-[acyl-carrier protein] + NADH + H+ (R04429, EC 1.3.1.9). Catalysed by enoyl-[acyl-carrier protein] reductase I: fabI (OE059_09850). Alternatively: Butyryl-[acp] + NADP+ <=> But-2-enoyl-[acyl-carrier protein] + NADPH + H+ (R04430, EC 1.3.1.10). Catalysed by enoyl-[acyl-carrier protein] reductase I: fabI.
5. Butyryl-[acp] + Malonyl-[acyl-carrier protein] => 3-Oxohexanoyl-[acp]. Butyryl-[acp] + Malonyl-[acyl-carrier protein] <=> 3-Oxohexanoyl-[acp] + CO2 + Acyl-carrier protein (R04952, EC 2.3.1.179). Catalysed by 3-oxoacyl-[acyl-carrier-protein] synthase II: fabF.
6. 3-Oxohexanoyl-[acp] <=> (3R)-3-Hydroxyhexanoyl-[acyl-carrier protein]. (3R)-3-Hydroxyhexanoyl-[acyl-carrier protein] + NADP+ <=> 3-Oxohexanoyl-[acp] + NADPH + H+ (R04953, EC 1.1.1.100). Catalysed by 3-oxoacyl-[acyl-carrier protein] reductase: OE059_02315, OE059_05460, OE059_06690, OE059_07095, fabG.
7. (3R)-3-Hydroxyhexanoyl-[acyl-carrier protein] <=> trans-Hex-2-enoyl-[acp]. (3R)-3-Hydroxyhexanoyl-[acyl-carrier protein] <=> trans-Hex-2-enoyl-[acp] + H2O (R04954, EC 4.2.1.59). Catalysed by 3-hydroxyacyl-[acyl-carrier-protein] dehydratase: fabZ.
8. trans-Hex-2-enoyl-[acp] <=> Hexanoyl-[acp]. Hexanoyl-[acp] + NAD+ <=> trans-Hex-2-enoyl-[acp] + NADH + H+ (R04955, EC 1.3.1.9). Catalysed by enoyl-[acyl-carrier protein] reductase I: fabI. Alternatively: Hexanoyl-[acp] + NADP+ <=> trans-Hex-2-enoyl-[acp] + NADPH + H+ (R04956, EC 1.3.1.10). Catalysed by enoyl-[acyl-carrier protein] reductase I: fabI.
9. Hexanoyl-[acp] + Malonyl-[acyl-carrier protein] => 3-Oxooctanoyl-[acp]. Hexanoyl-[acp] + Malonyl-[acyl-carrier protein] <=> 3-Oxooctanoyl-[acp] + CO2 + Acyl-carrier protein (R04957, EC 2.3.1.179). Catalysed by 3-oxoacyl-[acyl-carrier-protein] synthase II: fabF.
10. 3-Oxooctanoyl-[acp] <=> (3R)-3-Hydroxyoctanoyl-[acyl-carrier protein]. (3R)-3-Hydroxyoctanoyl-[acyl-carrier protein] + NADP+ <=> 3-Oxooctanoyl-[acp] + NADPH + H+ (R04536, EC 1.1.1.100). Catalysed by 3-oxoacyl-[acyl-carrier protein] reductase: OE059_02315, OE059_05460, OE059_06690, OE059_07095, fabG.
11. (3R)-3-Hydroxyoctanoyl-[acyl-carrier protein] <=> trans-Oct-2-enoyl-[acp]. (3R)-3-Hydroxyoctanoyl-[acyl-carrier protein] <=> trans-Oct-2-enoyl-[acp] + H2O (R04537, EC 4.2.1.59). Catalysed by 3-hydroxyacyl-[acyl-carrier-protein] dehydratase: fabZ.
12. trans-Oct-2-enoyl-[acp] <=> Octanoyl-[acp]. Octanoyl-[acp] + NAD+ <=> trans-Oct-2-enoyl-[acp] + NADH + H+ (R04958, EC 1.3.1.9). Catalysed by enoyl-[acyl-carrier protein] reductase I: fabI. Alternatively: Octanoyl-[acp] + NADP+ <=> trans-Oct-2-enoyl-[acp] + NADPH + H+ (R04959, EC 1.3.1.10). Catalysed by enoyl-[acyl-carrier protein] reductase I: fabI.
13. Octanoyl-[acp] + Malonyl-[acyl-carrier protein] => 3-Oxodecanoyl-[acp]. Octanoyl-[acp] + Malonyl-[acyl-carrier protein] <=> 3-Oxodecanoyl-[acp] + CO2 + Acyl-carrier protein (R04960, EC 2.3.1.179). Catalysed by 3-oxoacyl-[acyl-carrier-protein] synthase II: fabF.
14. 3-Oxodecanoyl-[acp] <=> (3R)-3-Hydroxydecanoyl-[acyl-carrier protein]. (3R)-3-Hydroxydecanoyl-[acyl-carrier protein] + NADP+ <=> 3-Oxodecanoyl-[acp] + NADPH (R04534, EC 1.1.1.100). Catalysed by 3-oxoacyl-[acyl-carrier protein] reductase: OE059_02315, OE059_05460, OE059_06690, OE059_07095, fabG.
15. (3R)-3-Hydroxydecanoyl-[acyl-carrier protein] <=> trans-Dec-2-enoyl-[acp]. (3R)-3-Hydroxydecanoyl-[acyl-carrier protein] <=> trans-Dec-2-enoyl-[acp] + H2O (R04535, EC 4.2.1.59). Catalysed by 3-hydroxyacyl-[acyl-carrier-protein] dehydratase: fabZ.
16. trans-Dec-2-enoyl-[acp] <=> Decanoyl-[acp]. Decanoyl-[acp] + NAD+ <=> trans-Dec-2-enoyl-[acp] + NADH + H+ (R04961, EC 1.3.1.9). Catalysed by enoyl-[acyl-carrier protein] reductase I: fabI. Alternatively: Decanoyl-[acp] + NADP+ <=> trans-Dec-2-enoyl-[acp] + NADPH + H+ (R04962, EC 1.3.1.10). Catalysed by enoyl-[acyl-carrier protein] reductase I: fabI.
17. Decanoyl-[acp] + Malonyl-[acyl-carrier protein] => 3-Oxododecanoyl-[acp]. Decanoyl-[acp] + Malonyl-[acyl-carrier protein] <=> 3-Oxododecanoyl-[acp] + CO2 + Acyl-carrier protein (R04963, EC 2.3.1.179). Catalysed by 3-oxoacyl-[acyl-carrier-protein] synthase II: fabF.
18. 3-Oxododecanoyl-[acp] <=> (3R)-3-Hydroxydodecanoyl-[acyl-carrier protein]. (3R)-3-Hydroxydodecanoyl-[acyl-carrier protein] + NADP+ <=> 3-Oxododecanoyl-[acp] + NADPH + H+ (R04964, EC 1.1.1.100). Catalysed by 3-oxoacyl-[acyl-carrier protein] reductase: OE059_02315, OE059_05460, OE059_06690, OE059_07095, fabG.
19. (3R)-3-Hydroxydodecanoyl-[acyl-carrier protein] <=> trans-Dodec-2-enoyl-[acp]. (3R)-3-Hydroxydodecanoyl-[acyl-carrier protein] <=> trans-Dodec-2-enoyl-[acp] + H2O (R04965, EC 4.2.1.59). Catalysed by 3-hydroxyacyl-[acyl-carrier-protein] dehydratase: fabZ.
20. trans-Dodec-2-enoyl-[acp] <=> Dodecanoyl-[acyl-carrier protein]. Dodecanoyl-[acyl-carrier protein] + NAD+ <=> trans-Dodec-2-enoyl-[acp] + NADH + H+ (R04724, EC 1.3.1.9). Catalysed by enoyl-[acyl-carrier protein] reductase I: fabI. Alternatively: Dodecanoyl-[acyl-carrier protein] + NADP+ <=> trans-Dodec-2-enoyl-[acp] + NADPH + H+ (R04725, EC 1.3.1.10). Catalysed by enoyl-[acyl-carrier protein] reductase I: fabI.
21. Dodecanoyl-[acyl-carrier protein] + Malonyl-[acyl-carrier protein] => 3-Oxotetradecanoyl-[acp]. Dodecanoyl-[acyl-carrier protein] + Malonyl-[acyl-carrier protein] <=> 3-Oxotetradecanoyl-[acp] + CO2 + Acyl-carrier protein (R04726, EC 2.3.1.179). Catalysed by 3-oxoacyl-[acyl-carrier-protein] synthase II: fabF.
22. 3-Oxotetradecanoyl-[acp] <=> (3R)-3-Hydroxytetradecanoyl-[acyl-carrier protein]. (3R)-3-Hydroxytetradecanoyl-[acyl-carrier protein] + NADP+ <=> 3-Oxotetradecanoyl-[acp] + NADPH + H+ (R04566, EC 1.1.1.100). Catalysed by 3-oxoacyl-[acyl-carrier protein] reductase: OE059_02315, OE059_05460, OE059_06690, OE059_07095, fabG.
23. (3R)-3-Hydroxytetradecanoyl-[acyl-carrier protein] <=> trans-Tetradec-2-enoyl-[acp]. (3R)-3-Hydroxytetradecanoyl-[acyl-carrier protein] <=> trans-Tetradec-2-enoyl-[acp] + H2O (R04568, EC 4.2.1.59). Catalysed by 3-hydroxyacyl-[acyl-carrier-protein] dehydratase: fabZ.
24. trans-Tetradec-2-enoyl-[acp] <=> Tetradecanoyl-[acp]. Tetradecanoyl-[acp] + NAD+ <=> trans-Tetradec-2-enoyl-[acp] + NADH + H+ (R04966, EC 1.3.1.9). Catalysed by enoyl-[acyl-carrier protein] reductase I: fabI. Alternatively: Tetradecanoyl-[acp] + NADP+ <=> trans-Tetradec-2-enoyl-[acp] + NADPH + H+ (R04967, EC 1.3.1.10). Catalysed by enoyl-[acyl-carrier protein] reductase I: fabI.
25. Tetradecanoyl-[acp] + Malonyl-[acyl-carrier protein] => 3-Oxohexadecanoyl-[acp]. Tetradecanoyl-[acp] + Malonyl-[acyl-carrier protein] <=> 3-Oxohexadecanoyl-[acp] + CO2 + Acyl-carrier protein (R04968, EC 2.3.1.179). Catalysed by 3-oxoacyl-[acyl-carrier-protein] synthase II: fabF.
26. 3-Oxohexadecanoyl-[acp] <=> (3R)-3-Hydroxypalmitoyl-[acyl-carrier protein]. (3R)-3-Hydroxypalmitoyl-[acyl-carrier protein] + NADP+ <=> 3-Oxohexadecanoyl-[acp] + NADPH + H+ (R04543, EC 1.1.1.100). Catalysed by 3-oxoacyl-[acyl-carrier protein] reductase: OE059_02315, OE059_05460, OE059_06690, OE059_07095, fabG.
27. (3R)-3-Hydroxypalmitoyl-[acyl-carrier protein] <=> trans-Hexadec-2-enoyl-[acp]. (3R)-3-Hydroxypalmitoyl-[acyl-carrier protein] <=> trans-Hexadec-2-enoyl-[acp] + H2O (R04544, EC 4.2.1.59). Catalysed by 3-hydroxyacyl-[acyl-carrier-protein] dehydratase: fabZ.
28. trans-Hexadec-2-enoyl-[acp] <=> Hexadecanoyl-[acp]. Hexadecanoyl-[acp] + NAD+ <=> trans-Hexadec-2-enoyl-[acp] + NADH + H+ (R04969, EC 1.3.1.9). Catalysed by enoyl-[acyl-carrier protein] reductase I: fabI. Alternatively: Hexadecanoyl-[acp] + NADP+ <=> trans-Hexadec-2-enoyl-[acp] + NADPH + H+ (R04970, EC 1.3.1.10). Catalysed by enoyl-[acyl-carrier protein] reductase I: fabI.

## Fatty acid biosynthesis, initiation (module M00082, complete in this genome)
1. Acetyl-CoA <=> Malonyl-CoA. ATP + Acetyl-CoA + HCO3- <=> ADP + Orthophosphate + Malonyl-CoA (R00742, EC 6.4.1.2). Catalysed by acetyl-CoA carboxylase, biotin carboxylase subunit: accC (OE059_06250); acetyl-CoA carboxylase carboxyl transferase subunit alpha: OE059_05510; acetyl-CoA carboxylase carboxyl transferase subunit beta: accD (OE059_05505); acetyl-CoA carboxylase biotin carboxyl carrier protein: accB (OE059_06245).
2. Malonyl-CoA => Malonyl-[acyl-carrier protein]. Malonyl-CoA + Acyl-carrier protein <=> CoA + Malonyl-[acyl-carrier protein] (R01626, EC 2.3.1.39). Catalysed by [acyl-carrier-protein] S-malonyltransferase: fabD (OE059_09210).
3. From the substrate of step 1: Acetyl-CoA => Acetyl-[acyl-carrier protein]. Reaction R01624. No gene is listed for this step.
4. Acetyl-[acyl-carrier protein] + Malonyl-[acyl-carrier protein] => Acetoacetyl-[acp]. Reaction R04355 (fabF), as in step 1 of module M00083.
  Alternative to steps 3-4: Acetyl-CoA + Malonyl-[acyl-carrier protein] => Acetoacetyl-[acp]. Acetyl-CoA + Malonyl-[acyl-carrier protein] <=> Acetoacetyl-[acp] + CoA + CO2 (R10707, EC 2.3.1.180). Catalysed by 3-oxoacyl-[acyl-carrier-protein] synthase III: OE059_09980.

## Further reactions
  Hexadecanoic acid => Palmitoyl-CoA. ATP + Hexadecanoic acid + CoA <=> AMP + Palmitoyl-CoA + Diphosphate (R01280, EC 6.2.1.3). Catalysed by long-chain-fatty-acid---CoA ligase: OE059_10580, OE059_11235, OE059_14850.
  Acyl-[acyl-carrier protein] + Malonyl-[acyl-carrier protein] => 3-Oxoacyl-[acyl-carrier protein]. Acyl-[acyl-carrier protein] + Malonyl-[acyl-carrier protein] <=> 3-Oxoacyl-[acyl-carrier protein] + CO2 + Acyl-carrier protein (R02768, EC 2.3.1.179). Catalysed by 3-oxoacyl-[acyl-carrier-protein] synthase II: fabF.
  3-Oxoacyl-[acyl-carrier protein] <=> (3R)-3-Hydroxyacyl-[acyl-carrier protein]. (3R)-3-Hydroxyacyl-[acyl-carrier protein] + NADP+ <=> 3-Oxoacyl-[acyl-carrier protein] + NADPH + H+ (R02767, EC 1.1.1.100). Catalysed by 3-oxoacyl-[acyl-carrier protein] reductase: OE059_02315, OE059_05460, OE059_06690, OE059_07095, fabG.
  (3R)-3-Hydroxyacyl-[acyl-carrier protein] <=> trans-2,3-Dehydroacyl-[acyl-carrier protein]. (3R)-3-Hydroxyacyl-[acyl-carrier protein] <=> trans-2,3-Dehydroacyl-[acyl-carrier protein] + H2O (R10208, EC 4.2.1.59). Catalysed by 3-hydroxyacyl-[acyl-carrier-protein] dehydratase: fabZ.
  trans-2,3-Dehydroacyl-[acyl-carrier protein] <=> Acyl-[acyl-carrier protein]. Acyl-[acyl-carrier protein] + NAD+ <=> trans-2,3-Dehydroacyl-[acyl-carrier protein] + NADH + H+ (R01403, EC 1.3.1.9). Catalysed by enoyl-[acyl-carrier protein] reductase I: fabI.
  trans-2,3-Dehydroacyl-[acyl-carrier protein] <=> Acyl-[acyl-carrier protein]. Acyl-[acyl-carrier protein] + NADP+ <=> trans-2,3-Dehydroacyl-[acyl-carrier protein] + NADPH + H+ (R01404, EC 1.3.1.10). Catalysed by enoyl-[acyl-carrier protein] reductase I: fabI.
  Hexadecanoyl-[acp] + Malonyl-[acyl-carrier protein] => 3-Oxostearoyl-[acp]. Hexadecanoyl-[acp] + Malonyl-[acyl-carrier protein] <=> 3-Oxostearoyl-[acp] + Acyl-carrier protein + CO2 (R07762, EC 2.3.1.179). Catalysed by 3-oxoacyl-[acyl-carrier-protein] synthase II: fabF.
  3-Oxostearoyl-[acp] <=> (3R)-3-Hydroxyoctadecanoyl-[acyl-carrier protein]. 3-Oxostearoyl-[acp] + NADPH + H+ <=> (3R)-3-Hydroxyoctadecanoyl-[acyl-carrier protein] + NADP+ (R07763, EC 1.1.1.100). Catalysed by 3-oxoacyl-[acyl-carrier protein] reductase: OE059_02315, OE059_05460, OE059_06690, OE059_07095, fabG.
  (3R)-3-Hydroxyoctadecanoyl-[acyl-carrier protein] <=> (2E)-Octadecenoyl-[acp]. (3R)-3-Hydroxyoctadecanoyl-[acyl-carrier protein] <=> (2E)-Octadecenoyl-[acp] + H2O (R07764, EC 2.3.1.-, 4.2.1.-). Catalysed by 3-hydroxyacyl-[acyl-carrier-protein] dehydratase: fabZ.
  (2E)-Octadecenoyl-[acp] <=> Octadecanoyl-[acyl-carrier protein]. (2E)-Octadecenoyl-[acp] + NADH + H+ <=> Octadecanoyl-[acyl-carrier protein] + NAD+ (R07765, EC 1.3.1.9). Catalysed by enoyl-[acyl-carrier protein] reductase I: fabI.
  Long-chain fatty acid => Long-chain acyl-CoA. ATP + Long-chain fatty acid + CoA <=> AMP + Diphosphate + Long-chain acyl-CoA (R00390, EC 6.2.1.3). Catalysed by long-chain-fatty-acid---CoA ligase: OE059_10580, OE059_11235, OE059_14850.

## Other genes on the map
  acpP (OE059_09200): acyl carrier protein [K02078]

## Modules complete in this genome
  beta-Oxidation, acyl-CoA synthesis (M00086)
  Fatty acid biosynthesis, initiation (M00082)
  Fatty acid biosynthesis, elongation (M00083)
